Fatty acid biosynthesis in Methanobacterium paludis
Subsystem of KBase model GCF_000214725.1, a genome-scale metabolic model of Methanobacterium paludis. It holds 8 reactions and 3 genes.
The model file names no subsystems; reactions are grouped by the subsystem or pathway that their identifiers have in BiGG, VMH, KEGG or MetaCyc, so a group may be only a fragment of its pathway.

1. biotin-carboxyl-carrier-protein:carbon-dioxide ligase (ADP-forming) (rxn06672_c0), EC 6.3.4.14
   ATP + H2CO3 + Holo-[carboxylase] <=> ADP + Phosphate + H+ + Carboxybiotin-carboxyl-carrier protein  (cytosol)
   Genes: MSWAN_RS07320

2. fatty-acid--CoA ligase (hexadecenoate), peroxisomal (rxn09450_c0)
   ATP + CoA + hexadecenoate <=> PPi + AMP + Hexadecenoyl-CoA  (cytosol)
   Genes: MSWAN_RS02520 and MSWAN_RS10730

3. Palmitate:CoA ligase (AMP-forming) (rxn00947_c0), EC 6.2.1.3
   ATP + CoA + Palmitate => PPi + AMP + H+ + Palmitoyl-CoA  (cytosol)
   Genes: MSWAN_RS02520 and MSWAN_RS10730

4. FabH (rxn08766_c0), EC 2.3.1.180
   CoA + CO2 + Acetoacetyl-ACP => Acetyl-CoA + Malonyl-acyl-carrierprotein-  (cytosol)

5. fatty-acyl-ACP synthase (n-C14:1ACP), mitochondrial (rxn09434_c0)
   3 H2O + 3 NADP + CO2 + ACP + Tetradecenoyl-ACP => 3 NADPH + O2 + 2 H+ + Dodecanoyl-ACP + Malonyl-acyl-carrierprotein-  (cytosol)

6. fatty-acyl-ACP synthase (n-C16:1ACP), mitochondrial (rxn09430_c0)
   3 H2O + 3 NADP + CO2 + ACP + Hexadecenoyl-ACP => 3 NADPH + O2 + 2 H+ + Myristoyl-ACP + Malonyl-acyl-carrierprotein-  (cytosol)

7. fatty-acyl-ACP hydrolase (rxn09456_c0), EC 3.1.2.14
   ocdca + ACP => H2O + Octadecanoyl-ACP  (cytosol)

8. fatty-acid--CoA ligase (tetradecenoate), peroxisomal (rxn09451_c0)
   PPi + AMP + Tetradecenoyl-CoA => ATP + CoA + tetradecenoate  (cytosol)

Genes: MSWAN_RS07320, MSWAN_RS02520, MSWAN_RS10730